Transport, Outer Membrane in Provencibacterium massiliense Marseille P2780
Subsystem of EMBL GEMs Provencibacterium massiliense Marseille P2780, a genome-scale metabolic model of Provencibacterium massiliense Marseille P2780. It holds 6 reactions and 1 gene.
The model file names no subsystems; reactions are grouped by the subsystem or pathway that their identifiers have in BiGG, VMH, KEGG or MetaCyc, so a group may be only a fragment of its pathway.

1. 4-hydroxybenzaldehyde transport via diffusion (extracellular to periplasm) (4HBALDtex)
   4-Hydroxybenzaldehyde [extracellular space] ⇌ 4-Hydroxybenzaldehyde [periplasm]

2. 4-Hydroxybenzoate transport (extracellular) (4HBZtex)
   4-Hydroxybenzoate [extracellular space] ⇌ 4-Hydroxybenzoate [periplasm]

3. Benzaldehyde transport via diffusion (Extra-organism to periplasm) (BZALtex)
   Benzaldehyde [periplasm] ⇌ Benzaldehyde [extracellular space]

4. Fe-enterobactin transport via ton system (extracellular) (FEENTERtonex)
   Fe-enterobactin [extracellular space] + H+ [periplasm] → H+ [cytosol] + Fe-enterobactin [periplasm]

5. 4-hydroxyphenylacetate transport via diffusion (extracellular to periplasm) (HPAtex)
   4-Hydroxyphenylacetate [extracellular space] ⇌ 4-Hydroxyphenylacetate [periplasm]
   Genes: WP_079698596.1

6. Protoheme transport irreversible out via diffusion (periplasm to extracellular) (PHEMEtiex)
   Protoheme [periplasm] → Protoheme [extracellular space]